Organism: Homo sapiens

Components:
- NXPH1 (Neurexophilin-1, UniProt P58417)
- LRIT3 (Leucine-rich repeat, immunoglobulin-like domain and transmembrane domain-containing protein 3, UniProt Q3SXY7)
- GPR107 (Protein GPR107, UniProt Q5VW38)

hu.MAP: huMAP3_13317.1
Evidence: machine learning method evidence used in automatic assertion (ECO:0008004)

Complex: Predicted complex GPR107-LRIT3-NXPH1
Complex Portal accession: CPX-15899